Butanoate metabolism in unclassified Ruminococcaceae (metagenomic species pangenome msp_0624)
Subsystem of Gut microbiome atlas model msp_0624, a genome-scale metabolic model of unclassified Ruminococcaceae (metagenomic species pangenome msp_0624). It holds 10 reactions.
The model file names no subsystems; reactions are grouped by the subsystem or pathway that their identifiers have in BiGG, VMH, KEGG or MetaCyc, so a group may be only a fragment of its pathway.

1. butyraldehyde:NAD+ oxidoreductase (CoA-acetylating), EC 1.2.1.10, 1.2.1.57
   NAD + CoA + Butanal → NADH + H+ + Butyryl-CoA  (cytosol)

2. Butanoyl-CoA:orthophosphate butanoyltransferase, EC 2.3.1.19
   Phosphate + H+ + Butyryl-CoA ⇌ CoA + Butanoylphosphate  (cytosol)

3. ATP:butyrate 1-phosphotransferase, EC 2.7.2.7
   ADP + Butanoylphosphate → ATP + H+ + Butyrate  (cytosol)

4. 4-Hydroxybutanoate:NAD+ oxidoreductase, EC 1.1.1.61
   NADH + H+ + 4-Oxobutanoate → NAD + 4-Hydroxybutanoate  (cytosol)

5. acetyl-CoA: 4-hydroxybutanoate CoA transferase, EC 2.8.3.-
   Acetyl-CoA + 4-Hydroxybutanoate ⇌ Acetate + 4-Hydroxybutyryl-CoA  (cytosol)

6. 4-hydroxybutyryl-CoA dehydratase, EC 4.2.1.120
   4-Hydroxybutyryl-CoA ⇌ H2O + 3-Butenoyl-CoA  (cytosol)

7. Vinylacetyl-CoA delta3-delta2-isomerase, EC 5.3.3.3
   3-Butenoyl-CoA ⇌ Crotonyl-CoA  (cytosol)

8. (R,R)-Butane-2,3-diol:NAD+ oxidoreductase, EC 1.1.1.4
   NAD + BDOH ⇌ NADH + H+ + ACTN  (cytosol)

9. (S,S)-Butane-2,3-diol:NAD+ oxidoreductase, EC 1.1.1.76
   NADH + H+ + ACTN → NAD + (S,S)-2,3-Butanediol  (cytosol)

10. 3-Butyn-1-al:NAD+ oxidoreductase, EC 1.2.1.3
   H2O + NAD + 3-Butyn-1-al → NADH + 2 H+ + 3-Butynoate  (cytosol)